Molybdopterin biosynthesis in Streptomyces marincola

Class: Cofactor biosynthesis. Proteins placed by automatic annotation (unreviewed entries).

Member: molybdopterin molybdotransferase (EC 2.10.1.1). Genes: CAG99_13950 (A0A1W7CY89), CAG99_16240 (A0A1W7CZU1)
  adenylyl-molybdopterin + molybdate = Mo-molybdopterin + AMP + H(+) [RHEA:35047]
Member: GTP 3',8-cyclase (EC 4.1.99.22). Genes: moaA (CAG99_23680, A0A1W7D339)
  GTP + AH2 + S-adenosyl-L-methionine = (8S)-3',8-cyclo-7,8-dihydroguanosine 5'-triphosphate + 5'-deoxyadenosine + L-methionine + A + H(+) [RHEA:49576]
Member: cyclic pyranopterin monophosphate synthase (EC 4.6.1.17). Genes: moaC (CAG99_16235, A0A1W7CZG0)
  (8S)-3',8-cyclo-7,8-dihydroguanosine 5'-triphosphate = cyclic pyranopterin phosphate + diphosphate [RHEA:49580]
Other members. Genes: CAG99_16230 (A0A1W7CZN7)
